Biotin biosynthesis in Kosakonia oryziphila

Class: Cofactor biosynthesis. Proteins placed by automatic annotation (unreviewed entries).

Sub-pathway: 7,8-diaminononanoate from 8-amino-7-oxononanoate (SAM route)
Step 1 of 1: adenosylmethionine--8-amino-7-oxononanoate transaminase (EC 2.6.1.62). Genes: bioA (GA0061070_1003116, A0A1C4A2T9)
  (8S)-8-amino-7-oxononanoate + S-adenosyl-L-methionine = S-adenosyl-4-methylsulfanyl-2-oxobutanoate + (7R,8S)-7,8-diammoniononanoate [RHEA:16861]

Sub-pathway: biotin from 7,8-diaminononanoate
Step 1 of 2: dethiobiotin synthase (EC 6.3.3.3). Genes: bioD (GA0061070_1003120, A0A1C4A377), bioD (GA0061070_103215, A0A1C4F601)
  (7R,8S)-7,8-diammoniononanoate + CO2 + ATP = (4R,5S)-dethiobiotin + ADP + phosphate + 3 H(+) [RHEA:15805]
Step 2 of 2: biotin synthase (EC 2.8.1.6). Genes: bioB (GA0061070_1003117, A0A1C4A2X0)
  (4R,5S)-dethiobiotin + (sulfur carrier)-SH + 2 reduced [2Fe-2S]-[ferredoxin] + 2 S-adenosyl-L-methionine = (sulfur carrier)-H + biotin + 2 5'-deoxyadenosine + 2 L-methionine + 2 oxidized [2Fe-2S]-[ferredoxin] [RHEA:22060]

Not placed at a step:
Member: enoyl-[acyl-carrier-protein] reductase (NADH) (EC 1.3.1.9). Genes: GA0061070_1007115 (A0A1C4BFG2)
  a 2,3-saturated acyl-[ACP] + NAD(+) = a (2E)-enoyl-[ACP] + NADH + H(+) [RHEA:10240]
Member: malonyl-[acyl-carrier protein] O-methyltransferase (EC 2.1.1.197). Genes: bioC (GA0061070_1003119, A0A1C4A343)
  malonyl-[ACP] + S-adenosyl-L-methionine = malonyl-[ACP] methyl ester + S-adenosyl-L-homocysteine [RHEA:17105]
Member: 8-amino-7-oxononanoate synthase (EC 2.3.1.47). Genes: bioF (GA0061070_1003118, A0A1C4A313)
  6-carboxyhexanoyl-[ACP] + L-alanine + H(+) = (8S)-8-amino-7-oxononanoate + holo-[ACP] + CO2 [RHEA:42288]
Member: pimeloyl-[acyl-carrier protein] methyl ester esterase (EC 3.1.1.85). Genes: bioH (GA0061070_101375, A0A1C4CY19)
  6-carboxyhexanoyl-[ACP] methyl ester + H2O = 6-carboxyhexanoyl-[ACP] + methanol + H(+) [RHEA:42700]
